Organism: Actinacidiphila paucisporea. Proteins placed by automatic annotation (unreviewed entries).

Sub-pathway: sirohydrochlorin from precorrin-2
Step 1 of 1: precorrin-2 dehydrogenase (EC 1.3.1.76). Genes: SAMN05216499_111165 (A0A1M7JA85)
  precorrin-2 + NAD(+) = sirohydrochlorin + NADH + 2 H(+) [RHEA:15613]

Pathway: siroheme biosynthesis (porphyrin-containing compound metabolism) in Actinacidiphila paucisporea.
